Tricarboxylic acid cycle in Loa loa

Class: Carbohydrate metabolism. Proteins placed by automatic annotation (unreviewed entries).

Sub-pathway: isocitrate from oxaloacetate
Step 1 of 2: citrate synthase (unknown stereospecificity) (EC 2.3.3.16); citrate (Si)-synthase (EC 2.3.3.1). Genes: LOAG_03295 (A0A1I7VZX4)
  oxaloacetate + acetyl-CoA + H2O = citrate + CoA + H(+) [RHEA:16845]
Step 2 of 2: aconitate hydratase (EC 4.2.1.3). Genes: LOAG_16768 (A0A1I7VMY9)
  citrate = D-threo-isocitrate [RHEA:10336]

Sub-pathway: succinate from succinyl-CoA (ligase route)
Step 1 of 1: succinate--CoA ligase (ADP-forming) (EC 6.2.1.5); succinate--CoA ligase (GDP-forming) (EC 6.2.1.4). Genes: LOAG_17925 (A0A1I7V8N4), A0A1I7VG47
  succinate + ATP + CoA = succinyl-CoA + ADP + phosphate [RHEA:17661]
  GTP + succinate + CoA = succinyl-CoA + GDP + phosphate [RHEA:22120]

Sub-pathway: fumarate from succinate (eukaryal route)
Step 1 of 1: succinate dehydrogenase (EC 1.3.5.1). Genes: LOAG_18724 (A0A1I7VCF4), LOAG_18725 (A0A1I7VCI7), LOAG_10155 (A0A1I7VD41)
  a quinone + succinate = fumarate + a quinol [RHEA:40523]

Not placed at a step:
Other members. Genes: LOAG_03614 (A0A1I7V645)
